Lipoprotein biosynthesis (diacylglyceryl transfer) in Thermoanaerobacterium saccharolyticum JW/SL-YS485

Class: Protein modification. Proteins placed by automatic annotation (unreviewed entries).

Member: phosphatidylglycerol--prolipoprotein diacylglyceryl transferase (EC 2.5.1.145). Genes: lgt (Tsac_2466, I3VY69)
  L-cysteinyl-[prolipoprotein] + a 1,2-diacyl-sn-glycero-3-phospho-(1'-sn-glycerol) = an S-1,2-diacyl-sn-glyceryl-L-cysteinyl-[prolipoprotein] + sn-glycerol 1-phosphate + H(+) [RHEA:56712]
